Organism: Aurantiacibacter zhengii. Proteins placed by automatic annotation (unreviewed entries).

Member: 4-hydroxybenzoate polyprenyltransferase (EC 2.5.1.39). Genes: ubiA (D2V07_03390, A0A418NXE9)
  all-trans-octaprenyl diphosphate + 4-hydroxybenzoate = 4-hydroxy-3-(all-trans-octaprenyl)benzoate + diphosphate [RHEA:27782]
Member: 2-methoxy-6-polyprenyl-1,4-benzoquinol methylase (EC 2.1.1.201); demethylmenaquinone methyltransferase (EC 2.1.1.163). Genes: ubiE (D2V07_12805, A0A418NQS3)
  a 2-methoxy-6-(all-trans-polyprenyl)benzene-1,4-diol + S-adenosyl-L-methionine = a 5-methoxy-2-methyl-3-(all-trans-polyprenyl)benzene-1,4-diol + S-adenosyl-L-homocysteine + H(+) [RHEA:28286]
  a 2-demethylmenaquinol + S-adenosyl-L-methionine = a menaquinol + S-adenosyl-L-homocysteine + H(+) [RHEA:42640]
Member: 3-demethylubiquinol 3-O-methyltransferase (EC 2.1.1.64); 2-polyprenyl-6-hydroxyphenol methylase (EC 2.1.1.222). Genes: ubiG (D2V07_15855, A0A418NP41)
  a 3-demethylubiquinol + S-adenosyl-L-methionine = a ubiquinol + S-adenosyl-L-homocysteine + H(+) [RHEA:44380]
  a 3-(all-trans-polyprenyl)benzene-1,2-diol + S-adenosyl-L-methionine = a 2-methoxy-6-(all-trans-polyprenyl)phenol + S-adenosyl-L-homocysteine + H(+) [RHEA:31411]
Member: 3-demethoxyubiquinol 3-hydroxylase (EC 1.14.99.60). Genes: coq7 (D2V07_07700, A0A418NSI5)
  a 5-methoxy-2-methyl-3-(all-trans-polyprenyl)benzene-1,4-diol + AH2 + O2 = a 3-demethylubiquinol + A + H2O [RHEA:50908]
Other members. Genes: D2V07_16830 (A0A418NNF4), ubiB (D2V07_12800, A0A418NR04)

Pathway: ubiquinone biosynthesis (cofactor biosynthesis) in Aurantiacibacter zhengii.
